IMPG2: predicted functional interactions
Reactome functional interaction network. Organism: Homo sapiens.

IMPG2 has a predicted functional interaction (classifier score) with IMPG1 (0.88).